Pathway: Monobactam biosynthesis - Vibrio natriegens
KEGG pathway vna00261
Organism: Vibrio natriegens (Prokaryotes > Bacteria > other Gammaproteobacteria > Vibrio)
Projected from a reference pathway through KEGG orthologs, so not all of it need apply to this organism.
Only part of this genome's gene assignments is listed here.
Class: Metabolism > Biosynthesis of other secondary metabolites

Monobactams are beta-lactam antibiotics containing a monocyclic beta-lactam nucleus, which is structurally different from penicillin and cephalosporin core structures with another fused ring. This diagram shows biosynthesis of nocardicin A, a naturally occurring monobactam, via the pentapeptide formed by condensation of L-4-hydroxyphenylglycine (L-pHPG), L-arginine and L-serine. Other naturally occurring monobactams are also shown but the biosynthetic pathway is not yet fully characterized. Sulfazecin and other 3-aminomonobactamic acid derivatives are derived from serine or threonine, and tabtoxinine-beta-lactam is a phytotoxin. Aztreonam, a synthetic monobactam originally isolated as SQ 26,180 from Chromobacterium violaceum, is the first clinically used monobactam.

Reactions
L-Aspartate => 4-Phospho-L-aspartate. ATP + L-Aspartate <=> ADP + 4-Phospho-L-aspartate (R00480, EC 2.7.2.4). Catalysed by aspartate kinase: PN96_00270, PN96_01145, PN96_05230; bifunctional aspartokinase / homoserine dehydrogenase 1: thrA (PN96_11055); bifunctional aspartokinase / homoserine dehydrogenase 2: metL (PN96_14770).
Sulfate => Adenylyl sulfate. ATP + Sulfate <=> Diphosphate + Adenylyl sulfate (R00529, EC 2.7.7.4). Catalysed by sulfate adenylyltransferase subunit 1: PN96_11820, PN96_12325; sulfate adenylyltransferase subunit 2: PN96_11825, PN96_12310.
Pyruvate + L-Aspartate 4-semialdehyde => (2S,4S)-4-Hydroxy-2,3,4,5-tetrahydrodipicolinate. L-Aspartate 4-semialdehyde + Pyruvate <=> (2S,4S)-4-Hydroxy-2,3,4,5-tetrahydrodipicolinate + H2O (R10147, EC 4.3.3.7). Catalysed by 4-hydroxy-tetrahydrodipicolinate synthase: PN96_02485, PN96_19580.
(2S,4S)-4-Hydroxy-2,3,4,5-tetrahydrodipicolinate => 2,3,4,5-Tetrahydrodipicolinate. 2,3,4,5-Tetrahydrodipicolinate + NAD+ + H2O <=> (2S,4S)-4-Hydroxy-2,3,4,5-tetrahydrodipicolinate + NADH + H+ (R04198, EC 1.17.1.8). Catalysed by 4-hydroxy-tetrahydrodipicolinate reductase: PN96_11160.
(2S,4S)-4-Hydroxy-2,3,4,5-tetrahydrodipicolinate => 2,3,4,5-Tetrahydrodipicolinate. 2,3,4,5-Tetrahydrodipicolinate + NADP+ + H2O <=> (2S,4S)-4-Hydroxy-2,3,4,5-tetrahydrodipicolinate + NADPH + H+ (R04199, EC 1.17.1.8). Catalysed by 4-hydroxy-tetrahydrodipicolinate reductase: PN96_11160.

Other genes on the map
PN96_02900: aspartate-semialdehyde dehydrogenase [K00133; EC 1.2.1.11]
PN96_03170: aspartate-semialdehyde dehydrogenase [K00133; EC 1.2.1.11]
